Organism: Zea mays
Source: MapMan bin assignment (PLAZA 5.0)

Genes assigned to this bin (1):
- LOC100281967 (transcription initiation factor TFIID subunit 10)

MapMan bin: RNA biosynthesis > RNA polymerase II-dependent transcription > transcription co-activation > TAF module shared with SAGA/TFIId complexes > component TAF10
Identifier: 15.3.4.1.4
Parent bin: RNA biosynthesis > RNA polymerase II-dependent transcription > transcription co-activation > TAF module shared with SAGA/TFIId complexes
